Organism: Thiorhodococcus mannitoliphagus. Proteins placed by automatic annotation (unreviewed entries).

Member: apolipoprotein N-acyltransferase (EC 2.3.1.269). Genes: lnt (G3480_05850, A0A6P1DQM3)
  N-terminal S-1,2-diacyl-sn-glyceryl-L-cysteinyl-[lipoprotein] + a glycerophospholipid = N-acyl-S-1,2-diacyl-sn-glyceryl-L-cysteinyl-[lipoprotein] + a 2-acyl-sn-glycero-3-phospholipid + H(+) [RHEA:48228]

Pathway: lipoprotein biosynthesis (N-acyl transfer) (protein modification) in Thiorhodococcus mannitoliphagus.
